Organism: Musa acuminata
Source: MapMan bin assignment (PLAZA 5.0)

Genes assigned to this bin (12):
Ma03_g20310, Ma05_g17670, Ma04_g23880, Ma09_g01910, Ma06_g30320, Ma06_g08320, Ma04_g33700, Ma02_g15430, Ma03_g18090, Ma11_g03310, Ma10_g11740, Ma04_g36940

MapMan bin: Lipid metabolism > fatty acid biosynthesis > fatty acid desaturation > electron supply > cytochrome electron shuttle hemoprotein (Cyt-b5)
Identifier: 5.1.7.1.2
Parent bin: Lipid metabolism > fatty acid biosynthesis > fatty acid desaturation > electron supply
